Pentose phosphate pathway - Ancylobacter novellus
KEGG pathway sno00030
Organism: Ancylobacter novellus (Prokaryotes > Bacteria > Alphaproteobacteria > Ancylobacter)
Genes are placed on KEGG's reference pathway by orthology. The organism may not use every step.
Class: Metabolism > Carbohydrate metabolism

Pentose phosphate pathway (Pentose phosphate cycle) (module M00004, complete in this genome):
1) beta-D-Glucose 6-phosphate => D-Glucono-1,5-lactone 6-phosphate. beta-D-Glucose 6-phosphate + NADP+ <=> D-Glucono-1,5-lactone 6-phosphate + NADPH + H+ (R02736, EC 1.1.1.363, 1.1.1.49). Catalysed by glucose-6-phosphate 1-dehydrogenase: Snov_3398, Snov_3856. Alternatively: beta-D-Glucose 6-phosphate + NAD+ <=> D-Glucono-1,5-lactone 6-phosphate + NADH + H+ (R10907, EC 1.1.1.363). Catalysed by glucose-6-phosphate 1-dehydrogenase: Snov_3398, Snov_3856.
2) D-Glucono-1,5-lactone 6-phosphate => 6-Phospho-D-gluconate. D-Glucono-1,5-lactone 6-phosphate + H2O <=> 6-Phospho-D-gluconate (R02035, EC 3.1.1.31). Catalysed by 6-phosphogluconolactonase: Snov_3399.
3) 6-Phospho-D-gluconate => D-Ribulose 5-phosphate. 6-Phospho-D-gluconate + NADP+ <=> D-Ribulose 5-phosphate + CO2 + NADPH + H+ (R01528, EC 1.1.1.44). Catalysed by 6-phosphogluconate dehydrogenase: Snov_3857. Alternatively: 6-Phospho-D-gluconate + NAD+ <=> D-Ribulose 5-phosphate + CO2 + NADH + H+ (R10221, EC 1.1.1.343). Catalysed by 6-phosphogluconate dehydrogenase: Snov_3857.
4) D-Ribulose 5-phosphate <=> D-Xylulose 5-phosphate (R01529, EC 5.1.3.1). Catalysed by ribulose-phosphate 3-epimerase: Snov_0431, Snov_2141.
5) From the product of step 3: D-Ribulose 5-phosphate <=> D-Ribose 5-phosphate. D-Ribose 5-phosphate <=> D-Ribulose 5-phosphate (R01056, EC 5.3.1.6). Catalysed by ribose 5-phosphate isomerase A: Snov_0900; ribose 5-phosphate isomerase B: Snov_1740.
6) D-Ribose 5-phosphate + D-Xylulose 5-phosphate <=> Sedoheptulose 7-phosphate + D-Glyceraldehyde 3-phosphate. Sedoheptulose 7-phosphate + D-Glyceraldehyde 3-phosphate <=> D-Ribose 5-phosphate + D-Xylulose 5-phosphate (R01641, EC 2.2.1.1). Catalysed by transketolase: Snov_0426, Snov_3069.
7) Sedoheptulose 7-phosphate + D-Glyceraldehyde 3-phosphate <=> D-Erythrose 4-phosphate + D-Fructose 6-phosphate (R08575, EC 2.2.1.2). Catalysed by transaldolase: Snov_3987.
8) D-Erythrose 4-phosphate + D-Xylulose 5-phosphate <=> D-Fructose 6-phosphate + D-Glyceraldehyde 3-phosphate. D-Fructose 6-phosphate + D-Glyceraldehyde 3-phosphate <=> D-Erythrose 4-phosphate + D-Xylulose 5-phosphate (R01067, EC 2.2.1.1). Catalysed by transketolase: Snov_0426, Snov_3069.
9) D-Fructose 6-phosphate <=> alpha-D-Glucose 6-phosphate. alpha-D-Glucose 6-phosphate <=> D-Fructose 6-phosphate (R13199, EC 5.3.1.9). Catalysed by glucose-6-phosphate isomerase: Snov_2251.
10) alpha-D-Glucose 6-phosphate <=> beta-D-Glucose 6-phosphate (R02739, EC 5.3.1.9). Catalysed by glucose-6-phosphate isomerase: Snov_2251.

Entner-Doudoroff pathway, glucose-6P => glyceraldehyde-3P + pyruvate (module M00008, complete in this genome):
1) beta-D-Glucose 6-phosphate => D-Glucono-1,5-lactone 6-phosphate. Reaction R02736 (Snov_3398, Snov_3856), as in step 1 of module M00004.
2) D-Glucono-1,5-lactone 6-phosphate => 6-Phospho-D-gluconate. Reaction R02035 (Snov_3399), as in step 2 of module M00004.
3) 6-Phospho-D-gluconate => 2-Dehydro-3-deoxy-6-phospho-D-gluconate. 6-Phospho-D-gluconate <=> 2-Dehydro-3-deoxy-6-phospho-D-gluconate + H2O (R02036, EC 4.2.1.12). Catalysed by phosphogluconate dehydratase: Snov_3400.
4) 2-Dehydro-3-deoxy-6-phospho-D-gluconate <=> D-Glyceraldehyde 3-phosphate + Pyruvate (R05605, EC 4.1.2.14). Catalysed by 2-dehydro-3-deoxyphosphogluconate aldolase / (4S)-4-hydroxy-2-oxoglutarate aldolase: Snov_2999.

Further reactions:
* D-Fructose 1,6-bisphosphate <=> D-Glyceraldehyde 3-phosphate. D-Fructose 1,6-bisphosphate <=> Glycerone phosphate + D-Glyceraldehyde 3-phosphate (R01068, EC 4.1.2.13). Catalysed by fructose-bisphosphate aldolase, class I: Snov_3072; fructose-bisphosphate aldolase, class II: Snov_0427.
* D-Ribose 5-phosphate <=> 5-Phospho-alpha-D-ribose 1-diphosphate. ATP + D-Ribose 5-phosphate <=> AMP + 5-Phospho-alpha-D-ribose 1-diphosphate (R01049, EC 2.7.6.1). Catalysed by ribose-phosphate pyrophosphokinase: Snov_1186, Snov_1191, Snov_2469.
* 2-Dehydro-3-deoxy-D-gluconate => 2-Dehydro-3-deoxy-6-phospho-D-gluconate. ATP + 2-Dehydro-3-deoxy-D-gluconate <=> ADP + 2-Dehydro-3-deoxy-6-phospho-D-gluconate (R01541, EC 2.7.1.45). Catalysed by 2-dehydro-3-deoxygluconokinase: Snov_2968.
* D-Xylulose 5-phosphate => D-Glyceraldehyde 3-phosphate. D-Xylulose 5-phosphate + Orthophosphate <=> Acetyl phosphate + D-Glyceraldehyde 3-phosphate + H2O (R01621, EC 4.1.2.9). Catalysed by xylulose-5-phosphate/fructose-6-phosphate phosphoketolase: Snov_3187.
* D-Fructose 1,6-bisphosphate => D-Fructose 6-phosphate. D-Fructose 1,6-bisphosphate + H2O <=> D-Fructose 6-phosphate + Orthophosphate (R00762, EC 3.1.3.11). Catalysed by fructose-1,6-bisphosphatase I: Snov_0424; fructose-1,6-bisphosphatase II / sedoheptulose-1,7-bisphosphatase: Snov_1366.
* alpha-D-Glucose 6-phosphate <=> beta-D-Fructose 6-phosphate (R02740, EC 5.3.1.9). Catalysed by glucose-6-phosphate isomerase: Snov_2251.
* D-Gluconic acid => 6-Phospho-D-gluconate. ATP + D-Gluconic acid <=> ADP + 6-Phospho-D-gluconate (R01737, EC 2.7.1.12). Catalysed by gluconokinase: Snov_1908.
* D-Glycerate => 2-Phospho-D-glycerate. D-Glycerate + ATP <=> 2-Phospho-D-glycerate + ADP (R08572, EC 2.7.1.165). Catalysed by glycerate 2-kinase: Snov_3108.
* D-Glucose => D-Glucono-1,5-lactone. D-Glucose + Quinone <=> D-Glucono-1,5-lactone + Hydroquinone (R00305, EC 1.1.5.9). Catalysed by glucose dehydrogenase: Snov_2174.
* D-Glucono-1,5-lactone => D-Gluconic acid. D-Glucono-1,5-lactone + H2O <=> D-Gluconic acid (R01519, EC 3.1.1.17). Catalysed by gluconolactonase: Snov_1909, Snov_3672.
* D-Ribose <=> D-Ribose 5-phosphate. ATP + D-Ribose <=> ADP + D-Ribose 5-phosphate (R01051, EC 2.7.1.15). Catalysed by ribokinase: Snov_1739.
* alpha-D-Ribose 1-phosphate <=> D-Ribose 5-phosphate (R01057, EC 5.4.2.2). Catalysed by phosphoglucomutase: Snov_2250.
* Deoxyribose <=> 2-Deoxy-D-ribose 5-phosphate. 2-Deoxy-D-ribose 5-phosphate + ADP <=> Deoxyribose + ATP (R02750, EC 2.7.1.15). Catalysed by ribokinase: Snov_1739.
* D-Ribose 1,5-bisphosphate => 5-Phospho-alpha-D-ribose 1-diphosphate. D-Ribose 1,5-bisphosphate + ATP <=> 5-Phospho-alpha-D-ribose 1-diphosphate + ADP (R06836, EC 2.7.4.23). Catalysed by ribose 1,5-bisphosphokinase: Snov_2501.

Modules complete in this genome:
* Pentose phosphate pathway (Pentose phosphate cycle) (M00004)
* PRPP biosynthesis, ribose-5P => PRPP (M00005)
* Pentose phosphate pathway, oxidative phase, glucose-6P => ribulose-5P (M00006)
* Pentose phosphate pathway, non-oxidative phase, fructose-6P => ribose-5P (M00007)
* Entner-Doudoroff pathway, glucose-6P => glyceraldehyde-3P + pyruvate (M00008)
